A KEGG organism pathway
Organism: Microcystis ichthyoblabe (Prokaryotes > Bacteria > Cyanobacteriota > Microcystis)
Projected from a reference pathway through KEGG orthologs, so not all of it need apply to this organism.
Only part of this genome's gene assignments is listed here.

[Reaction sequence 1]
(1) Sulfate <=> Adenylyl sulfate. ATP + Sulfate <=> Diphosphate + Adenylyl sulfate (R00529, EC 2.7.7.4). Catalysed by sulfate adenylyltransferase: sat (ACQY1Y_08450).
(2) Adenylyl sulfate => 3'-Phosphoadenylyl sulfate. ATP + Adenylyl sulfate <=> ADP + 3'-Phosphoadenylyl sulfate (R00509, EC 2.7.1.25). Catalysed by adenylylsulfate kinase: cysC (ACQY1Y_08610).
(3) 3'-Phosphoadenylyl sulfate => Sulfite. Thioredoxin + 3'-Phosphoadenylyl sulfate <=> Thioredoxin disulfide + Sulfite + Adenosine 3',5'-bisphosphate (R02021, EC 1.8.4.8). Catalysed by phosphoadenosine phosphosulfate reductase: cysH (ACQY1Y_04585).
(4) Sulfite <=> Hydrogen sulfide. Hydrogen sulfide + 6 Oxidized ferredoxin + 3 H2O <=> Sulfite + 6 Reduced ferredoxin + 6 H+ (R00859, EC 1.8.7.1). Catalysed by sulfite reductase (ferredoxin): sir (ACQY1Y_08480).

[Further reactions]
  L-Serine => O-Acetyl-L-serine. L-Serine + Acetyl-CoA <=> O-Acetyl-L-serine + CoA (R00586, EC 2.3.1.30). Catalysed by serine O-acetyltransferase: epsC (ACQY1Y_02100), cysE (ACQY1Y_03025).
  3'-Phosphoadenylyl sulfate => Adenylyl sulfate. 3'-Phosphoadenylyl sulfate + H2O <=> Adenylyl sulfate + Orthophosphate (R00508, EC 3.1.3.7). Catalysed by 3'(2'), 5'-bisphosphate nucleotidase: ACQY1Y_04560.
  L-Homoserine => O-Succinyl-L-homoserine. Succinyl-CoA + L-Homoserine <=> CoA + O-Succinyl-L-homoserine (R01777, EC 2.3.1.46). Catalysed by homoserine O-acetyltransferase/O-succinyltransferase: metX (ACQY1Y_09765).

[Other genes on the map]
  cysT (ACQY1Y_16765): sulfate/thiosulfate transport system permease protein [K02046]
  ACQY1Y_09920: sulfate ABC transporter substrate-binding protein [K23163]

This pathway is Sulfur metabolism - Microcystis ichthyoblabe.
KEGG pathway micd00920
Class: Metabolism > Energy metabolism

[Modules complete in this genome]
  Cysteine biosynthesis, serine => cysteine (M00021)
  Assimilatory sulfate reduction, sulfate => H2S (M00176)
